One subsystem of AGORA2 Alistipes obesi isolate ph8, a genome-scale metabolic model of Alistipes obesi isolate ph8, version 2.01: 13 reactions and 1 gene.

1. Chorismate pyruvate lyase, EC 4.1.3.40
   chorismate -> 4-hydroxybenzoate + Pyruvate  (cytosol)

2. Hydroxybenzoate octaprenyltransferase, EC 2.5.1.39
   4-hydroxybenzoate + all-trans-Octaprenyl diphosphate -> 3-Octaprenyl-4-hydroxybenzoate + Diphosphate  (cytosol)

3. Octaprenyl-hydroxybenzoate decarboxylase, EC 4.1.1.-
   3-Octaprenyl-4-hydroxybenzoate + proton -> 2-Octaprenylphenol + Carbon dioxide  (cytosol)
   Genes: HGGM_RS05260

4. 2-Octaprenylphenol hydroxylase (anaerobic)
   2-Octaprenylphenol + 2 ATP + 3 Water + Nicotinamide adenine dinucleotide -> 2-Octaprenyl-6-hydroxyphenol + 2 ADP + 3 proton + Nicotinamide adenine dinucleotide - reduced + 2 hydrogenphosphate  (cytosol)

5. 2-octaprenyl-6-hydroxyphenol methylase, EC 2.1.1.222, 2.1.1.64
   2-Octaprenyl-6-hydroxyphenol + S-Adenosyl-L-methionine -> 2-Octaprenyl-6-methoxyphenol + S-Adenosyl-L-homocysteine + proton  (cytosol)

6. 2-octaprenyl-6-methoxyphenol hydroxylase (anaerobic), EC 1.14.13.-
   2-Octaprenyl-6-methoxyphenol + 2 ATP + 3 Water + Nicotinamide adenine dinucleotide -> 2-Octaprenyl-6-methoxy-1,4-benzoquinol + 2 ADP + 3 proton + Nicotinamide adenine dinucleotide - reduced + 2 hydrogenphosphate  (cytosol)

7. 2-Octaprenyl-6-methoxy-benzoquinol methylase, EC 2.1.1.201
   2-Octaprenyl-6-methoxy-1,4-benzoquinol + S-Adenosyl-L-methionine -> 2-Octaprenyl-3-methyl-6-methoxy- 1,4-benzoquinol + S-Adenosyl-L-homocysteine + proton  (cytosol)

8. 2-Octaprenyl-3-methyl-6-methoxy-1,4-benzoquinol hydroxylase (anaerobic), EC 1.14.13.-
   2-Octaprenyl-3-methyl-6-methoxy- 1,4-benzoquinol + 2 ATP + 3 Water + Nicotinamide adenine dinucleotide -> 2-Octaprenyl-3-methyl-5-hydroxy-6-methoxy-1,4-benzoquinol + 2 ADP + 3 proton + Nicotinamide adenine dinucleotide - reduced + 2 hydrogenphosphate  (cytosol)

9. 3-Dimethylubiquinonol 3-methyltransferase, EC 2.1.1.64
   2-Octaprenyl-3-methyl-5-hydroxy-6-methoxy-1,4-benzoquinol + S-Adenosyl-L-methionine -> S-Adenosyl-L-homocysteine + proton + Ubiquinol-8  (cytosol)

10. S-adenosylmethione:2-demthylmenaquinone methyltransferase (menaquinone 7), reversed, EC 2.1.1.163
   S-Adenosyl-L-homocysteine + proton + Menaquinone 7 -> 2-Demethylmenaquinone 7 + S-Adenosyl-L-methionine  (cytosol)

11. 1,4-dihydroxy-2-naphthoate polyprenyltransferase, EC 2.5.1.74
   2-Demethylmenaquinone 7 + Carbon dioxide + Nicotinamide adenine dinucleotide - reduced + Diphosphate -> 1,4-Dihydroxy-2-naphthoate + all-trans-Heptaprenyl diphosphate + Nicotinamide adenine dinucleotide  (cytosol)

12. 1,4-dihydroxy-2-naphthoate octaprenyltransferase, EC 2.5.1.74
   1,4-Dihydroxy-2-naphthoate + proton + all-trans-Octaprenyl diphosphate -> 2-Demethylmenaquinol 8 + Carbon dioxide + Diphosphate  (cytosol)

13. S-adenosylmethione:2-demthylmenaquinole methyltransferase (menaquinone 8), EC 2.1.1.163
   2-Demethylmenaquinol 8 + S-Adenosyl-L-methionine -> S-Adenosyl-L-homocysteine + proton + Menaquinol 8  (cytosol)

Subsystem: Ubiquinone and other terpenoid-quinone biosynthesis